Organism: Cognatiyoonia koreensis. Proteins placed by automatic annotation (unreviewed entries).

Sub-pathway: GMP from guanine
Step 1 of 1: hypoxanthine phosphoribosyltransferase (EC 2.4.2.8); xanthine phosphoribosyltransferase (EC 2.4.2.22). Genes: gpt (SAMN04488515_1271, A0A1I0PJT8)
  IMP + diphosphate = hypoxanthine + 5-phospho-alpha-D-ribose 1-diphosphate [RHEA:17973]
  GMP + diphosphate = guanine + 5-phospho-alpha-D-ribose 1-diphosphate [RHEA:25424]
  XMP + diphosphate = xanthine + 5-phospho-alpha-D-ribose 1-diphosphate [RHEA:10800]

Pathway: GMP biosynthesis via salvage pathway (purine metabolism) in Cognatiyoonia koreensis.
